# Folate transport and metabolism - Oncorhynchus masou masou (cherry salmon)
KEGG pathway omm04981
Organism: Oncorhynchus masou masou (cherry salmon) (Eukaryotes > Animals > Fishes > other Teleostei)
Derived from the reference map by orthology, which does not show that the pathway is active here.
Class: Organismal Systems > Digestive system

## Genes
- dhfr (135513753): (RefSeq) dihydrofolate reductase isoform X1 [K00287; EC 1.5.1.3]
- zgc:153031 (135525251): zgc:153031 [K00287; EC 1.5.1.3]
- 135508277: C-1-tetrahydrofolate synthase, cytoplasmic-like [K00288; EC 1.5.1.5, 3.5.4.9, 6.3.4.3]
- 135518098: betaine--homocysteine S-methyltransferase 1-like [K00544; EC 2.1.1.5]
- 135544626: betaine--homocysteine S-methyltransferase 1 [K00544; EC 2.1.1.5]
- 135524850: homocysteine S-methyltransferase-like [K00547; EC 2.1.1.10]
- mtr (135511788): (RefSeq) methionine synthase [K00548; EC 2.1.1.13]
- 135513350: methionine synthase-like [K00548; EC 2.1.1.13]
- tyms (135517478): (RefSeq) thymidylate synthase [K00560; EC 2.1.1.45]
- 135530885: serine hydroxymethyltransferase, cytosolic-like isoform X1 [K00600; EC 2.1.2.1]
- shmt1 (135538765): (RefSeq) serine hydroxymethyltransferase, cytosolic isoform X1 [K00600; EC 2.1.2.1]
- shmt2 (135540386): (RefSeq) serine hydroxymethyltransferase, mitochondrial [K00600; EC 2.1.2.1]
- 135514256: folylpolyglutamate synthase, mitochondrial-like isoform X1 [K01930; EC 6.3.2.17]
- fpgs (135518292): (RefSeq) folylpolyglutamate synthase, mitochondrial isoform X1 [K01930; EC 6.3.2.17]
- mthfs (135555411): (RefSeq) 5,10-methenyltetrahydrofolate synthetase (5-formyltetrahydrofolate cyclo-ligase) [K01934; EC 6.3.3.2]
- 135524529: multidrug resistance-associated protein 1-like [K05665; EC 7.6.2.3]
- 135536527: multidrug resistance-associated protein 1-like [K05665; EC 7.6.2.3]
- 135554749: multidrug resistance-associated protein 1-like isoform X1 [K05665; EC 7.6.2.3]
- abcc2 (135510816): ATP-binding cassette, subfamily C (CFTR/MRP), member 2 [K05666]
- 135505224: ATP-binding cassette, subfamily C (CFTR/MRP), member 3 [K05667]
- abcc3 (135523732): ATP-binding cassette, subfamily C (CFTR/MRP), member 3 [K05667]
- wu:fb13g09 (135538653): ATP-binding cassette, subfamily C (CFTR/MRP), member 5 [K05668]
- abcc5 (135552482): ATP-binding cassette, subfamily C (CFTR/MRP), member 5 [K05668]
- abcg2d (135507029): broad substrate specificity ATP-binding cassette transporter ABCG2d [K05681]
- slc22a6l (135543869): MFS transporter, OCT family, solute carrier family 22 (organic anion transporter), member 6 [K08203]
- folr (135546659): folate receptor [K13649]
- zgc:174356 (135507367): MFS transporter, PCFT/HCP family, solute carrier family 46 (folate transporter), member 1 [K14613]
- slc46a1 (135546386): MFS transporter, PCFT/HCP family, solute carrier family 46 (folate transporter), member 1 [K14613]
- 135504442: methylenetetrahydrofolate reductase (NADPH)-like [K25004; EC 1.5.1.53]
- 135527384: methylenetetrahydrofolate reductase (NADPH)-like [K25004; EC 1.5.1.53]
